Pathway: Lipopolysaccharide biosynthesis - Mucilaginibacter sabulilitoris
KEGG pathway msab00540
Organism: Mucilaginibacter sabulilitoris (Prokaryotes > Bacteria > Bacteroidota > Mucilaginibacter)
Genes are placed on KEGG's reference pathway by orthology. The organism may not use every step.
Class: Metabolism > Glycan biosynthesis and metabolism

Lipopolysaccharide (LPS) is the major component of the outer membrane of Gram-negative bacteria consisting of three domains: a hydrophobic anchor called lipid A, a non-repeating core oligosaccharide (OS) and a repetitive glycan polymer called O-antigen or O-polysaccharide (O-PS). The enzymes for the biosynthesis of lipid A are well conserved among Gram-negative bacterial species. The core OS connecting lipid A with O-antigen is divided into inner and outer parts. Five core types, K-12 and R1-R4, are identified in Escherichia coli, with the common inner part composed of Kdo (ketodeoxyoctulosonic acid) and Hep (heptose) residues and the outer part made of various sugar residues. O-antigen is the most variable part used for serotyping of pathogenic Escherichia coli, where about 170 types are known. All three domains are involved in toxicity, pathogenicity, antimicrobial resistance and other activities.

## KDO2-lipid A biosynthesis, Raetz pathway, LpxL-LpxM type (module M00060, partly present)
Step 1: UDP-N-acetyl-alpha-D-glucosamine => UDP-3-O-(3-hydroxytetradecanoyl)-N-acetylglucosamine. (3R)-3-Hydroxytetradecanoyl-[acyl-carrier protein] + UDP-N-acetyl-alpha-D-glucosamine <=> Acyl-carrier protein + UDP-3-O-(3-hydroxytetradecanoyl)-N-acetylglucosamine (R04567, EC 2.3.1.129). Catalysed by UDP-N-acetylglucosamine acyltransferase: lpxA (SNE25_01195).
Step 2: UDP-3-O-(3-hydroxytetradecanoyl)-N-acetylglucosamine => UDP-3-O-(3-hydroxytetradecanoyl)-D-glucosamine. UDP-3-O-(3-hydroxytetradecanoyl)-N-acetylglucosamine + H2O <=> UDP-3-O-(3-hydroxytetradecanoyl)-D-glucosamine + Acetate (R04587, EC 3.5.1.108). Catalysed by UDP-3-O-[3-hydroxymyristoyl] N-acetylglucosamine deacetylase / 3-hydroxyacyl-[acyl-carrier-protein] dehydratase: SNE25_01200.
Step 3: UDP-3-O-(3-hydroxytetradecanoyl)-D-glucosamine => UDP-2,3-bis(3-hydroxytetradecanoyl)glucosamine. UDP-3-O-(3-hydroxytetradecanoyl)-D-glucosamine + (3R)-3-Hydroxytetradecanoyl-[acyl-carrier protein] <=> UDP-2,3-bis(3-hydroxytetradecanoyl)glucosamine + Acyl-carrier protein (R04550, EC 2.3.1.191). Catalysed by UDP-3-O-[3-hydroxymyristoyl] glucosamine N-acyltransferase: lpxD (SNE25_01205).
Step 4: UDP-2,3-bis(3-hydroxytetradecanoyl)glucosamine => Lipid X. UDP-2,3-bis(3-hydroxytetradecanoyl)glucosamine + H2O <=> UMP + Lipid X (R04549, EC 3.6.1.54). Catalysed by UDP-2,3-diacylglucosamine hydrolase: SNE25_03595.
Step 5: UDP-2,3-bis(3-hydroxytetradecanoyl)glucosamine + Lipid X => Lipid A disaccharide. UDP-2,3-bis(3-hydroxytetradecanoyl)glucosamine + Lipid X <=> UDP + Lipid A disaccharide (R04606, EC 2.4.1.182). Catalysed by lipid-A-disaccharide synthase: lpxB (SNE25_30955).
Step 6: Lipid A disaccharide => 2,3,2'3'-Tetrakis(3-hydroxytetradecanoyl)-D-glucosaminyl-1,6-beta-D-glucosamine 1,4'-bisphosphate. ATP + Lipid A disaccharide <=> ADP + 2,3,2'3'-Tetrakis(3-hydroxytetradecanoyl)-D-glucosaminyl-1,6-beta-D-glucosamine 1,4'-bisphosphate (R04657, EC 2.7.1.130). Catalysed by tetraacyldisaccharide 4'-kinase: lpxK (SNE25_06580).
Step 7: 2,3,2'3'-Tetrakis(3-hydroxytetradecanoyl)-D-glucosaminyl-1,6-beta-D-glucosamine 1,4'-bisphosphate => 3-Deoxy-D-manno-octulosonyl-lipid IV(A). 2,3,2'3'-Tetrakis(3-hydroxytetradecanoyl)-D-glucosaminyl-1,6-beta-D-glucosamine 1,4'-bisphosphate + CMP-3-deoxy-D-manno-octulosonate <=> 3-Deoxy-D-manno-octulosonyl-lipid IV(A) + CMP (R04658, EC 2.4.99.12). Catalysed by 3-deoxy-D-manno-octulosonic-acid transferase: SNE25_31760.
Step 8: 3-Deoxy-D-manno-octulosonyl-lipid IV(A) => KDO2-lipid IVA. 3-Deoxy-D-manno-octulosonyl-lipid IV(A) + CMP-3-deoxy-D-manno-octulosonate <=> KDO2-lipid IVA + CMP (R05074, EC 2.4.99.13). Catalysed by 3-deoxy-D-manno-octulosonic-acid transferase: SNE25_31760.
Step 9: KDO2-lipid IVA => Lauroyl-KDO2-lipid IV(A). Dodecanoyl-[acyl-carrier protein] + KDO2-lipid IVA <=> Lauroyl-KDO2-lipid IV(A) + Acyl-carrier protein (R05146, EC 2.3.1.241). Catalysed by Kdo2-lipid IVA lauroyltransferase/acyltransferase: SNE25_21765.
Step 10: Lauroyl-KDO2-lipid IV(A) => KDO2-lipid A. Reaction R05075. No gene is listed for this step.

## Further reactions
  4'-Dephosphorylated 1-PEtN-KDO-lipid A => H. pylori KDO-lipid A. 4'-Dephosphorylated 1-PEtN-KDO-lipid A + H2O <=> H. pylori KDO-lipid A + (R)-3-(Tetradecanoyloxy)hexadecanoic acid (R12204, EC 3.1.1.-). Catalysed by lipid A 3-O-deacylase: SNE25_10460.
  KDO2-lipid A => 3'-O-Deacylated KDO2-lipid A. KDO2-lipid A + H2O <=> 3'-O-Deacylated KDO2-lipid A + (R)-3-(Tetradecanoyloxy)tetradecanoic acid (R12196, EC 3.1.1.-). Catalysed by lipid A 3-O-deacylase: SNE25_10460.
  Octadecanoyl-[acyl-carrier protein] + H. pylori KDO2-lipid IVA <=> Stearoyl-KDO2-lipid IVA + Acyl-carrier protein (R12193, EC 2.3.1.-). Catalysed by Kdo2-lipid IVA lauroyltransferase/acyltransferase: SNE25_21765.
  3-Deoxy-D-manno-octulosonyl-lipid IV(A) + CMP-3-deoxy-D-manno-octulosonate <=> Di[3-deoxy-D-manno-octulosonyl]-lipid IV(A) + CMP (R06285, EC 2.4.99.13). Catalysed by 3-deoxy-D-manno-octulosonic-acid transferase: SNE25_31760.

## Other genes on the map
  SNE25_10055: glycosyltransferase family 9 protein [K02843; EC 2.4.99.24]
